Organism: Lotus japonicus
Source: MapMan bin assignment (PLAZA 5.0)

Genes assigned to this bin (1):
- Lj1g0011731

MapMan bin: RNA biosynthesis > DNA-dependent RNA polymerase (Pol) complexes > Pol III catalytic components > subunit 1
Identifier: 15.1.3.1
Parent bin: RNA biosynthesis > DNA-dependent RNA polymerase (Pol) complexes > Pol III catalytic components
